Organism: Robiginitalea biformata HTCC2501. Proteins placed by automatic annotation (unreviewed entries).

Sub-pathway: XMP from IMP
Step 1 of 1: IMP dehydrogenase (EC 1.1.1.205). Genes: guaB (RB2501_11357, A4CMM8)
  IMP + NAD(+) + H2O = XMP + NADH + H(+) [RHEA:11708]

Pathway: XMP biosynthesis via de novo pathway (purine metabolism) in Robiginitalea biformata HTCC2501.
